Pathway: Monobactam biosynthesis - Rouxiella chamberiensis
KEGG pathway rcb00261
Organism: Rouxiella chamberiensis (Prokaryotes > Bacteria > Enterobacteria > Rouxiella)
Projected from a reference pathway through KEGG orthologs, so not all of it need apply to this organism.
Class: Metabolism > Biosynthesis of other secondary metabolites

Reactions
  L-4-Hydroxyphenylglycine + L-Arginine + L-Serine => Nocardicin G. 5 ATP + 3 L-4-Hydroxyphenylglycine + L-Arginine + L-Serine + H2O <=> 5 AMP + 5 Diphosphate + Nocardicin G + L-4-Hydroxyphenylglycyl-L-arginine (R10880). Catalysed by MbtH protein: O1V66_19170.
  L-Aspartate => 4-Phospho-L-aspartate. ATP + L-Aspartate <=> ADP + 4-Phospho-L-aspartate (R00480, EC 2.7.2.4). Catalysed by aspartate kinase: lysC (O1V66_15700); bifunctional aspartokinase / homoserine dehydrogenase 2: O1V66_16625.
  Sulfate => Adenylyl sulfate. ATP + Sulfate <=> Diphosphate + Adenylyl sulfate (R00529, EC 2.7.7.4). Catalysed by sulfate adenylyltransferase subunit 1: cysN (O1V66_13965); sulfate adenylyltransferase subunit 2: cysD (O1V66_13970).
  Pyruvate + L-Aspartate 4-semialdehyde => (2S,4S)-4-Hydroxy-2,3,4,5-tetrahydrodipicolinate. L-Aspartate 4-semialdehyde + Pyruvate <=> (2S,4S)-4-Hydroxy-2,3,4,5-tetrahydrodipicolinate + H2O (R10147, EC 4.3.3.7). Catalysed by 4-hydroxy-tetrahydrodipicolinate synthase: dapA (O1V66_00970), O1V66_02655, O1V66_04800.
  (2S,4S)-4-Hydroxy-2,3,4,5-tetrahydrodipicolinate => 2,3,4,5-Tetrahydrodipicolinate. 2,3,4,5-Tetrahydrodipicolinate + NAD+ + H2O <=> (2S,4S)-4-Hydroxy-2,3,4,5-tetrahydrodipicolinate + NADH + H+ (R04198, EC 1.17.1.8). Catalysed by 4-hydroxy-tetrahydrodipicolinate reductase: dapB (O1V66_14595).
  (2S,4S)-4-Hydroxy-2,3,4,5-tetrahydrodipicolinate => 2,3,4,5-Tetrahydrodipicolinate. 2,3,4,5-Tetrahydrodipicolinate + NADP+ + H2O <=> (2S,4S)-4-Hydroxy-2,3,4,5-tetrahydrodipicolinate + NADPH + H+ (R04199, EC 1.17.1.8). Catalysed by 4-hydroxy-tetrahydrodipicolinate reductase: dapB.

Other genes on the map
  asd (O1V66_18505): aspartate-semialdehyde dehydrogenase [K00133; EC 1.2.1.11]
